EMBL GEMs Spongiibacterium flavum DSM 22638: Murein Biosynthesis
Organism: Spongiibacterium flavum DSM 22638
9 reactions and 4 genes.
The model file names no subsystems; reactions are grouped by the subsystem or pathway that their identifiers have in BiGG, VMH, KEGG or MetaCyc, so a group may be only a fragment of its pathway.

reaction | equation | compartment | EC | gene rule | PMID
MDDCP5pp: Murein D,D-carboxypeptidase (murein5p3p) (periplasm) | H2O + Two linked disacharide pentapeptide and tripeptide murein units (uncrosslinked, middle of chain) => D-Alanine + Two linked disacharide tetrapeptide and tripeptide murein units (uncrosslinked, middle of chain) | periplasm | 3.4.16.4 | - | -
MPTG: Murein polymerizing transglycosylase | 2 Undecaprenyl-diphospho-N-acetylmuramoyl-(N-acetylglucosamine)-L-ala-D-glu-meso-2,6-diaminopimeloyl-D-ala-D-ala [cytosol] => 2 H+ [cytosol] + 2 Undecaprenyl diphosphate [cytosol] + Two linked disacharide pentapeptide murein units (uncrosslinked, middle of chain) [periplasm] | several | - | WP_073180463.1 or WP_073181961.1 or WP_084732571.1 | -
MCTP1App: Murein crosslinking transpeptidase 1A:(A2pm->D-ala) (periplasm) | Two linked disacharide pentapeptide murein units (uncrosslinked, middle of chain) => D-Alanine + Two disacharide linked murein units, pentapeptide crosslinked tetrapeptide (A2pm->D-ala) (middle of chain) | periplasm | - | WP_073177647.1 | -
MDDCP1pp: Murein D,D-carboxypeptidase (murein5px4p) (periplasm) | H2O + Two disacharide linked murein units, pentapeptide crosslinked tetrapeptide (A2pm->D-ala) (middle of chain) => D-Alanine + Two disacharide linked murein units, tetrapeptide corsslinked tetrapeptide (A2pm->D-ala) (middle of chain) | periplasm | 3.4.16.4 | - | -
MCTP1Bpp: Murein crosslinking transpeptidase 1B:(A2pm->A2pm) (periplasm) | Two linked disacharide pentapeptide murein units (uncrosslinked, middle of chain) => D-Alanyl-D-alanine + Two disacharide linked murein units, pentapeptide corsslinked tripeptide (A2pm->A2pm) (middle of chain) | periplasm | - | WP_073177647.1 | -
MLDCP3App: Murein L,D-carboxypeptidase (murein5px3p) (periplasm) | H2O + Two disacharide linked murein units, pentapeptide corsslinked tripeptide (A2pm->A2pm) (middle of chain) => D-Alanyl-D-alanine + Two disacharide linked murein units, tripeptide crosslinked tripeptide (A2pm->A2pm) (middle of chain) | periplasm | 3.4.17.13 | - | -
MPTG2: Murein polymerizing transglycosylase 2 (three linked units) | Undecaprenyl-diphospho-N-acetylmuramoyl-(N-acetylglucosamine)-L-ala-D-glu-meso-2,6-diaminopimeloyl-D-ala-D-ala [cytosol] + Two linked disacharide pentapeptide murein units (uncrosslinked, middle of chain) [periplasm] => H+ [cytosol] + Undecaprenyl diphosphate [cytosol] + Three linked disacharide pentapeptide murein units (uncrosslinked, middle of chain) [periplasm] | several | - | WP_084732571.1 | -
MCTP2App: Murein crosslinking transpeptidase 1A:(A2pm->D-ala) (periplasm) | Three linked disacharide pentapeptide murein units (uncrosslinked, middle of chain) => 2 D-Alanine + Three disacharide linked murein units (pentapeptide crosslinked tetrapeptide (A2pm->D-ala) tetrapeptide corsslinked tetrapeptide (A2pm->D-ala)) (middle of chain) | periplasm | - | WP_073177647.1 | -
MDDCP2pp: Murein D,D-carboxypeptidase (murein5px4px4p) (periplasm) | H2O + Three disacharide linked murein units (pentapeptide crosslinked tetrapeptide (A2pm->D-ala) tetrapeptide corsslinked tetrapeptide (A2pm->D-ala)) (middle of chain) => D-Alanine + Three disacharide linked murein units (tetrapeptide crosslinked tetrapeptide (A2pm->D-ala) & tetrapeptide corsslinked tetrapeptide (A2pm->D-ala)) (middle of chain) | periplasm | 3.4.16.4 | - | -

Genes: WP_073177647.1, WP_073180463.1, WP_073181961.1, WP_084732571.1